Fructose and mannose metabolism - Dehalogenimonas sp. WBC-2
KEGG pathway dew00051
Organism: Dehalogenimonas sp. WBC-2 (Prokaryotes > Bacteria > Chloroflexota > Dehalogenimonas)
The steps and any description are KEGG's general ones. This genome's genes are matched to them by orthology.
Class: Metabolism > Carbohydrate metabolism

GDP-Man biosynthesis, Fru-6P => GDP-Man (module M01000, partly present):
(1) D-Fructose 6-phosphate <=> D-Mannose 6-phosphate. D-Mannose 6-phosphate <=> D-Fructose 6-phosphate (R00772, EC 5.3.1.8). Catalysed by glucose/mannose-6-phosphate isomerase: DGWBC_0513.
(2) D-Mannose 6-phosphate <=> D-Mannose 1-phosphate. Reaction R01818. No gene is listed for this step.
(3) D-Mannose 1-phosphate => GDP-mannose. GTP + D-Mannose 1-phosphate <=> Diphosphate + GDP-mannose (R00885, EC 2.7.7.13). Catalysed by mannose-1-phosphate guanylyltransferase: DGWBC_0673.

Further reactions:
D-Fructose 6-phosphate => D-Fructose 1,6-bisphosphate. ATP + D-Fructose 6-phosphate <=> ADP + D-Fructose 1,6-bisphosphate (R00756, EC 2.7.1.11). Catalysed by 6-phosphofructokinase 1: DGWBC_1192.
D-Fructose 1,6-bisphosphate => D-Fructose 6-phosphate. D-Fructose 1,6-bisphosphate + H2O <=> D-Fructose 6-phosphate + Orthophosphate (R00762, EC 3.1.3.11). Catalysed by fructose 1,6-bisphosphate aldolase/phosphatase: DGWBC_0671.
D-Fructose 1,6-bisphosphate <=> D-Glyceraldehyde 3-phosphate. D-Fructose 1,6-bisphosphate <=> Glycerone phosphate + D-Glyceraldehyde 3-phosphate (R01068, EC 4.1.2.13). Catalysed by fructose 1,6-bisphosphate aldolase/phosphatase: DGWBC_0671.
D-Glyceraldehyde 3-phosphate <=> Glycerone phosphate (R01015, EC 5.3.1.1). Catalysed by triosephosphate isomerase (TIM): DGWBC_0846.
D-Fructose 1-phosphate <=> Glycerone phosphate + D-Glyceraldehyde (R02568, EC 4.1.2.13). Catalysed by fructose 1,6-bisphosphate aldolase/phosphatase: DGWBC_0671.
GDP-mannose => 2-(alpha-D-Mannosyl)-3-phosphoglycerate. GDP-mannose + 3-Phospho-D-glycerate <=> GDP + 2-(alpha-D-Mannosyl)-3-phosphoglycerate (R05768, EC 2.4.1.217). Catalysed by mannosyl-3-phosphoglycerate synthase: DGWBC_0701.
D-Sorbitol <=> D-Fructose. D-Sorbitol + NAD+ <=> D-Fructose + NADH + H+ (R00875, EC 1.1.1.14). Catalysed by L-iditol 2-dehydrogenase: DGWBC_1404.
L-Fuculose 1-phosphate => (S)-Lactaldehyde + Glycerone phosphate. L-Fuculose 1-phosphate <=> Glycerone phosphate + (S)-Lactaldehyde (R02262, EC 4.1.2.17). Catalysed by L-fuculose-phosphate aldolase: DGWBC_0196.
D-Allose 6-phosphate <=> D-Allulose 6-phosphate (R09030, EC 5.3.1.6). Catalysed by ribose 5-phosphate isomerase B: DGWBC_0792, DGWBC_0978.
